Urate degradation in Aspergillus felis

Class: Purine metabolism. Proteins placed by automatic annotation (unreviewed entries).

Sub-pathway: (S)-allantoin from urate
Step 1 of 3: factor independent urate hydroxylase (EC 1.7.3.3). Genes: CNMCM7691_005592 (A0A8H6QFE7)
  urate + O2 + H2O = 5-hydroxyisourate + H2O2 [RHEA:21368]
